A KEGG organism pathway
Organism: Mycobacteroides chelonae (Prokaryotes > Bacteria > Actinomycetota > Mycobacteroides)
Derived from the reference map by orthology, which does not show that the pathway is active here.
Only part of this genome's gene assignments is listed here.

Genes:
- dnaK (BB28_22050): molecular chaperone DnaK [K04043]
- groEL (BB28_03125): chaperonin GroEL [K04077; EC 5.6.1.7]
- groEL (BB28_19130): chaperonin GroEL [K04077; EC 5.6.1.7]

This pathway is Integrated stress response (ISR) signaling pathway - Mycobacteroides chelonae.
KEGG pathway mche04156
Class: Cellular Processes > Cell growth and death
